Cysteine and methionine metabolism - Clostridium intestinale
KEGG pathway cint00270
Organism: Clostridium intestinale (Prokaryotes > Bacteria > Clostridia > Clostridium)
Genes are placed on KEGG's reference pathway by orthology. The organism may not use every step.
Only part of this genome's gene assignments is listed here.
Class: Metabolism > Amino acid metabolism

Cysteine and methionine are sulfur-containing amino acids. Cysteine is synthesized from serine through different pathways in different organism groups. In bacteria and plants, cysteine is converted from serine (via acetylserine) by transfer of hydrogen sulfide. In animals, methionine-derived homocysteine is used as sulfur source and its condensation product with serine (cystathionine) is converted to cysteine. Cysteine is metabolized to pyruvate in multiple routes. Methionine is an essential amino acid, which animals cannot synthesize. In bacteria and plants, methionine is synthesized from aspartate. S-Adenosylmethionine (SAM), synthesized from methionine and ATP, is a methyl group donor in many important transfer reactions including DNA methylation for regulation of gene expression. SAM may also be used to regenerate methionine in the methionine salvage pathway.

Methionine biosynthesis, aspartate => homoserine => methionine (module M00017, complete in this genome)
1) L-Aspartate => 4-Phospho-L-aspartate. ATP + L-Aspartate <=> ADP + 4-Phospho-L-aspartate (R00480, EC 2.7.2.4). Catalysed by aspartate kinase: dapG (HZF06_10730).
2) 4-Phospho-L-aspartate => L-Aspartate 4-semialdehyde. L-Aspartate 4-semialdehyde + Orthophosphate + NADP+ <=> 4-Phospho-L-aspartate + NADPH + H+ (R02291, EC 1.2.1.11). Catalysed by aspartate-semialdehyde dehydrogenase: HZF06_14870.
3) L-Aspartate 4-semialdehyde <=> L-Homoserine. L-Homoserine + NAD+ <=> L-Aspartate 4-semialdehyde + NADH + H+ (R01773, EC 1.1.1.3). Catalysed by homoserine dehydrogenase: HZF06_20610. Alternatively: L-Homoserine + NADP+ <=> L-Aspartate 4-semialdehyde + NADPH + H+ (R01775, EC 1.1.1.3). Catalysed by homoserine dehydrogenase: HZF06_20610.
4) L-Homoserine <=> O-Succinyl-L-homoserine. Succinyl-CoA + L-Homoserine <=> CoA + O-Succinyl-L-homoserine (R01777, EC 2.3.1.46). Catalysed by homoserine O-succinyltransferase/O-acetyltransferase: metA (HZF06_05220).
5) O-Succinyl-L-homoserine => L-Cystathionine. O-Succinyl-L-homoserine + L-Cysteine <=> L-Cystathionine + Succinate (R03260, EC 2.5.1.48). Catalysed by cystathionine gamma-synthase: HZF06_23685.
6) From the product of step 3: L-Homoserine => O-Phospho-L-homoserine. Reaction R01771.
7) O-Phospho-L-homoserine => L-Cystathionine. Reaction R13363.
8) L-Cystathionine => L-Homocysteine. L-Cystathionine + H2O <=> L-Homocysteine + Ammonia + Pyruvate (R01286, EC 4.4.1.13). Catalysed by cysteine-S-conjugate beta-lyase: HZF06_23680; cysteine-S-conjugate beta-lyase: HZF06_06170.
9) L-Homocysteine => L-Methionine. 5-Methyltetrahydrofolate + L-Homocysteine <=> Tetrahydrofolate + L-Methionine (R00946, EC 2.1.1.13). Catalysed by 5-methyltetrahydrofolate--homocysteine methyltransferase: metH (HZF06_15545).

Further reactions
S-Adenosylmethioninamine => 5'-Methylthioadenosine. S-Adenosylmethioninamine + Putrescine <=> 5'-Methylthioadenosine + Spermidine (R01920, EC 2.5.1.16). Catalysed by spermidine synthase: speE (HZF06_15520).
5'-Methylthioadenosine => 5-Methylthio-D-ribose. 5'-Methylthioadenosine + H2O <=> Adenine + 5-Methylthio-D-ribose (R01401, EC 3.2.2.9). Catalysed by adenosylhomocysteine nucleosidase: HZF06_00760.
5'-Methylthioadenosine => S-Methyl-5-thio-D-ribose 1-phosphate. 5'-Methylthioadenosine + Orthophosphate <=> Adenine + S-Methyl-5-thio-D-ribose 1-phosphate (R01402, EC 2.4.2.28). Catalysed by purine-nucleoside/S-methyl-5'-thioadenosine phosphorylase / adenosine deaminase: pgeF (HZF06_09955).
S-Adenosyl-L-homocysteine => S-Ribosyl-L-homocysteine. S-Adenosyl-L-homocysteine + H2O <=> S-Ribosyl-L-homocysteine + Adenine (R00194, EC 3.2.2.9). Catalysed by adenosylhomocysteine nucleosidase: HZF06_00760.
S-Adenosyl-L-methionine => S-Adenosyl-L-homocysteine. S-Adenosyl-L-methionine + DNA cytosine <=> S-Adenosyl-L-homocysteine + 5-Methylcytosine in DNA (R04858, EC 2.1.1.37). Catalysed by DNA (cytosine-5)-methyltransferase 1: HZF06_06590, HZF06_06595.
L-Homoserine => O-Acetyl-L-homoserine. Acetyl-CoA + L-Homoserine <=> CoA + O-Acetyl-L-homoserine (R01776, EC 2.3.1.31). Catalysed by homoserine O-succinyltransferase/O-acetyltransferase: metA.
O-Acetyl-L-homoserine => L-Homocysteine. O-Acetyl-L-homoserine + Thiosulfate + Thioredoxin + H+ <=> L-Homocysteine + Sulfite + Thioredoxin disulfide + Acetate (R02026). Catalysed by cystathionine gamma-synthase: HZF06_23685.
O-Acetyl-L-homoserine => L-Cystathionine. O-Acetyl-L-homoserine + L-Cysteine <=> L-Cystathionine + Acetate (R03217, EC 2.5.1.48). Catalysed by cystathionine gamma-synthase: HZF06_23685.
O-Succinyl-L-homoserine => 2-Oxobutanoate. O-Succinyl-L-homoserine + H2O <=> 2-Oxobutanoate + Succinate + Ammonia (R00999, EC 2.5.1.48). Catalysed by cystathionine gamma-synthase: HZF06_23685.
O-Succinyl-L-homoserine => L-Homocysteine. O-Succinyl-L-homoserine + Hydrogen sulfide <=> L-Homocysteine + Succinate (R01288, EC 2.5.1.48). Catalysed by cystathionine gamma-synthase: HZF06_23685.
L-Cysteine <=> Pyruvate. L-Cysteine + H2O <=> Hydrogen sulfide + Pyruvate + Ammonia (R00782, EC 4.4.1.13). Catalysed by cysteine-S-conjugate beta-lyase: HZF06_23680; cysteine-S-conjugate beta-lyase: HZF06_06170.
3-Sulfino-L-alanine => 3-Sulfinylpyruvate. 3-Sulfino-L-alanine + 2-Oxoglutarate <=> 3-Sulfinylpyruvate + L-Glutamate (R02619, EC 2.6.1.1). Catalysed by aspartate aminotransferase: HZF06_10775.
Mercaptopyruvate => 3-Mercaptolactate. 3-Mercaptolactate + NAD+ <=> Mercaptopyruvate + NADH + H+ (R03104, EC 1.1.1.27). Catalysed by L-lactate dehydrogenase: HZF06_00895, HZF06_09050, HZF06_12965.
L-Cysteine <=> Mercaptopyruvate. L-Cysteine + 2-Oxoglutarate <=> Mercaptopyruvate + Glutamate (R00896, EC 2.6.1.1). Catalysed by aspartate aminotransferase: HZF06_10775.
L-Cysteate <=> 3-Sulfopyruvate. L-Cysteate + 2-Oxoglutarate <=> 3-Sulfopyruvate + L-Glutamate (R02433, EC 2.6.1.1). Catalysed by aspartate aminotransferase: HZF06_10775.
L-Cystine => Thiocysteine. L-Cystine + H2O <=> Pyruvate + Ammonia + Thiocysteine (R02408, EC 4.4.1.13). Catalysed by cysteine-S-conjugate beta-lyase: HZF06_23680; cysteine-S-conjugate beta-lyase: HZF06_06170.
L-Serine => Dehydroalanine. L-Serine <=> Dehydroalanine + H2O (R00590, EC 4.3.1.17). Catalysed by L-serine dehydratase: sdaAB (HZF06_04975), sdaAA (HZF06_04980).
O-Phospho-L-serine <=> 3-Phosphonooxypyruvate. O-Phospho-L-serine + 2-Oxoglutarate <=> 3-Phosphonooxypyruvate + L-Glutamate (R04173, EC 2.6.1.52). Catalysed by phosphoserine aminotransferase: serC (HZF06_00675).
3-Phosphonooxypyruvate <=> 3-Phospho-D-glycerate. 3-Phospho-D-glycerate + NAD+ <=> 3-Phosphonooxypyruvate + NADH + H+ (R01513, EC 1.1.1.95). Catalysed by D-3-phosphoglycerate dehydrogenase / 2-oxoglutarate reductase: HZF06_00680.

Modules complete in this genome
Methionine biosynthesis, aspartate => homoserine => methionine (M00017)
